Vesicle trafficking > endocytic trafficking > ESCRT-mediated sorting > ESCRT-III complex > component VPS20
Zea mays, MapMan bin assignment (PLAZA 5.0)

Identifier: 22.4.1.3.1
Parent bin: Vesicle trafficking > endocytic trafficking > ESCRT-mediated sorting > ESCRT-III complex

Genes assigned to this bin (2):
- LOC100216677 (Vacuolar protein sorting-associated protein 20 homolog 2)
- LOC100272755 (uncharacterized LOC100272755)
